L-proline biosynthesis in Deinococcus radiodurans R1 = ATCC 13939 = DSM 20539

Class: Amino-acid biosynthesis. Proteins placed by automatic annotation (unreviewed entries).

Sub-pathway: L-proline from L-glutamate 5-semialdehyde
Step 1 of 1: pyrroline-5-carboxylate reductase (EC 1.5.1.2). Genes: proC (DR_1522, Q9RU71)
  L-proline + NAD(+) = (S)-1-pyrroline-5-carboxylate + NADH + 2 H(+) [RHEA:14105]
  L-proline + NADP(+) = (S)-1-pyrroline-5-carboxylate + NADPH + 2 H(+) [RHEA:14109]
